S-adenosylmethioninamine biosynthesis in Blumeria hordei DH14

Class: Amine and polyamine biosynthesis. Proteins placed by automatic annotation (unreviewed entries).

Other members. Genes: BGHDH14_bgh01104 (N1JEM5)
